A KEGG organism pathway
Organism: Pseudomonas thivervalensis (Prokaryotes > Bacteria > other Gammaproteobacteria > Pseudomonas)
Genes are placed on KEGG's reference pathway by orthology. The organism may not use every step.
Only part of this genome's gene assignments is listed here.

Reactions:
Succinate + Quinone => Fumarate + Hydroquinone. Quinone + Succinate <=> Hydroquinone + Fumarate (R02164, EC 1.3.5.1). Catalysed by succinate dehydrogenase iron-sulfur subunit: sdhB (CE140_20020); succinate dehydrogenase cytochrome b subunit: sdhC (CE140_20035); succinate dehydrogenase membrane anchor subunit: sdhD (CE140_20030).
Ubiquinone + NADH + H+ => Ubiquinol + NAD+. Ubiquinone + NADH + H+ + 4 H+ <=> Ubiquinol + NAD+ + 4 H+ (R11945, EC 7.1.1.2). Catalysed by NADH-quinone oxidoreductase subunit A: CE140_01210; NADH-quinone oxidoreductase subunit F: CE140_01190; NADH-quinone oxidoreductase subunit H: CE140_01180.

Other genes on the map:
ccoN (CE140_10645): cytochrome c oxidase cbb3-type subunit I [K00404; EC 7.1.1.9]
ccoN (CE140_10665): cytochrome c oxidase cbb3-type subunit I [K00404; EC 7.1.1.9]
ccoO (CE140_10650): cytochrome c oxidase cbb3-type subunit II [K00405]
ccoO (CE140_10670): cytochrome c oxidase cbb3-type subunit II [K00405]
ccoP (CE140_10660): cytochrome c oxidase cbb3-type subunit III [K00406]
ccoP (CE140_10680): cytochrome c oxidase cbb3-type subunit III [K00406]
petA (CE140_22670): ubiquinol-cytochrome c reductase iron-sulfur subunit [K00411; EC 7.1.1.8]
cydB (CE140_24090): cytochrome bd ubiquinol oxidase subunit II [K00426; EC 7.1.1.7]
ppk1 (CE140_27320): polyphosphate kinase [K00937; EC 2.7.4.1]
CE140_28525: F0F1 ATP synthase subunit A [K02108]
CE140_28515: F0F1 ATP synthase subunit B [K02109]
CE140_28520: ATP synthase subunit C [K02110]
atpA (CE140_28505): F-type H+/Na+-transporting ATPase subunit alpha [K02111; EC 7.1.2.2, 7.2.2.1]
atpD (CE140_28495): F-type H+/Na+-transporting ATPase subunit beta [K02112; EC 7.1.2.2, 7.2.2.1]
ctaD (CE140_29105): cytochrome c oxidase subunit I [K02274; EC 7.1.1.9]
coxB (CE140_29110): cytochrome c oxidase subunit II [K02275; EC 7.1.1.9]
cyoB (CE140_22835): cytochrome o ubiquinol oxidase subunit I [K02298; EC 7.1.1.3]
cyoD (CE140_22825): cytochrome o ubiquinol oxidase subunit IV [K02300]
ppk2 (CE140_02435): polyphosphate kinase [K22468; EC 2.7.4.34]

Name of this pathway: Oxidative phosphorylation - Pseudomonas thivervalensis
KEGG pathway pthv00190
Class: Metabolism > Energy metabolism

Modules complete in this genome:
Cytochrome c oxidase, cbb3-type (M00156)
NADH:quinone oxidoreductase, prokaryotes (M00144)
Succinate dehydrogenase, prokaryotes (M00149)
Cytochrome bc1 complex respiratory unit (M00151)
Cytochrome c oxidase, prokaryotes (M00155)
F-type ATPase, prokaryotes and chloroplasts (M00157)
